Pathway: Folate biosynthesis - Rhynchophorus ferrugineus (red palm weevil)
KEGG pathway rfg00790
Organism: Rhynchophorus ferrugineus (red palm weevil) (Eukaryotes > Animals > Insects > Coleoptera)
Derived from the reference map by orthology, which does not show that the pathway is active here.
Class: Metabolism > Metabolism of cofactors and vitamins

Tetrahydrobiopterin biosynthesis, GTP => BH4 (module M00842, complete in this genome):
Step 1: GTP => Formamidopyrimidine nucleoside triphosphate. GTP + H2O <=> Formamidopyrimidine nucleoside triphosphate (R00428, EC 3.5.4.16). Catalysed by GTP cyclohydrolase IA: 143198797.
Step 2: Formamidopyrimidine nucleoside triphosphate => 2,5-Diaminopyrimidine nucleoside triphosphate. Formamidopyrimidine nucleoside triphosphate + H2O <=> 2,5-Diaminopyrimidine nucleoside triphosphate + Formate (R05046, EC 3.5.4.16). Catalysed by GTP cyclohydrolase IA: 143198797.
Step 3: 2,5-Diaminopyrimidine nucleoside triphosphate <=> 2,5-Diamino-6-(5'-triphosphoryl-3',4'-trihydroxy-2'-oxopentyl)-amino-4-oxopyrimidine (R05048, EC 3.5.4.16). Catalysed by GTP cyclohydrolase IA: 143198797.
Step 4: 2,5-Diamino-6-(5'-triphosphoryl-3',4'-trihydroxy-2'-oxopentyl)-amino-4-oxopyrimidine => 7,8-Dihydroneopterin 3'-triphosphate. 7,8-Dihydroneopterin 3'-triphosphate + H2O <=> 2,5-Diamino-6-(5'-triphosphoryl-3',4'-trihydroxy-2'-oxopentyl)-amino-4-oxopyrimidine (R04639, EC 3.5.4.16). Catalysed by GTP cyclohydrolase IA: 143198797.
Step 5: 7,8-Dihydroneopterin 3'-triphosphate => 6-Pyruvoyltetrahydropterin. 7,8-Dihydroneopterin 3'-triphosphate <=> 6-Pyruvoyltetrahydropterin + Triphosphate (R04286, EC 4.2.3.12). Catalysed by 6-pyruvoyltetrahydropterin/6-carboxytetrahydropterin synthase: purple (143194031).
Step 6: 6-Pyruvoyltetrahydropterin => Tetrahydrobiopterin. Tetrahydrobiopterin + 2 NADP+ <=> 6-Pyruvoyltetrahydropterin + 2 NADPH + 2 H+ (R08208, EC 1.1.1.153). Catalysed by sepiapterin reductase: Sptr (143202058).

Molybdenum cofactor biosynthesis, GTP => molybdenum cofactor (module M00880, complete in this genome):
Step 1: GTP => (8S)-3',8-Cyclo-7,8-dihydroguanosine 5'-triphosphate. GTP + S-Adenosyl-L-methionine + Reduced acceptor <=> (8S)-3',8-Cyclo-7,8-dihydroguanosine 5'-triphosphate + 5'-Deoxyadenosine + L-Methionine + Acceptor (R09394, EC 4.1.99.22). Catalysed by GTP 3',8-cyclase / cyclic pyranopterin monophosphate synthase: Mocs1 (143195100).
Step 2: (8S)-3',8-Cyclo-7,8-dihydroguanosine 5'-triphosphate => Precursor Z. (8S)-3',8-Cyclo-7,8-dihydroguanosine 5'-triphosphate + H2O <=> Precursor Z + Diphosphate (R11372, EC 4.6.1.17). Catalysed by GTP 3',8-cyclase / cyclic pyranopterin monophosphate synthase: Mocs1.
Step 3: Precursor Z => Molybdopterin. Precursor Z + 2 Thiocarboxy-[sulfur-carrier protein] <=> Molybdopterin + 2 Sulfur-carrier protein (R09395, EC 2.8.1.12). Catalysed by molybdopterin synthase catalytic subunit: Mocs2B (143195406).
Step 4: Molybdopterin => Adenylated molybdopterin. ATP + Molybdopterin <=> Diphosphate + Adenylated molybdopterin (R09726, EC 2.7.7.75). Catalysed by gephyrin: cin (143204527).
Step 5: Adenylated molybdopterin => Molybdoenzyme molybdenum cofactor. Adenylated molybdopterin + Molybdate <=> Molybdoenzyme molybdenum cofactor + AMP + H2O (R09735, EC 2.10.1.1). Catalysed by gephyrin: cin.

Further reactions:
7,8-Dihydroneopterin 3'-triphosphate => 7,8-Dihydroneopterin. 7,8-Dihydroneopterin 3'-triphosphate + 3 H2O <=> 7,8-Dihydroneopterin + 3 Orthophosphate (R04620, EC 3.1.3.1). Catalysed by alkaline phosphatase: 143190789.
7,8-Dihydroneopterin 3'-triphosphate => 6-Carboxy-5,6,7,8-tetrahydropterin. 7,8-Dihydroneopterin 3'-triphosphate + H2O <=> 6-Carboxy-5,6,7,8-tetrahydropterin + Acetaldehyde + Triphosphate (R09959, EC 4.1.2.50). Catalysed by 6-pyruvoyltetrahydropterin/6-carboxytetrahydropterin synthase: purple.
6-Pyruvoyltetrahydropterin => 6-Lactoyl-5,6,7,8-tetrahydropterin. 6-Lactoyl-5,6,7,8-tetrahydropterin + NADP+ <=> 6-Pyruvoyltetrahydropterin + NADPH + H+ (R04285, EC 1.1.1.21). Catalysed by aldehyde reductase: 143191616.
6-Lactoyl-5,6,7,8-tetrahydropterin => Tetrahydrobiopterin. Tetrahydrobiopterin + NADP+ <=> 6-Lactoyl-5,6,7,8-tetrahydropterin + NADPH + H+ (R01813, EC 1.1.1.153). Catalysed by sepiapterin reductase: Sptr.
Tetrahydrobiopterin => 4a-Hydroxytetrahydrobiopterin. L-Phenylalanine + Tetrahydrobiopterin + Oxygen <=> L-Tyrosine + 4a-Hydroxytetrahydrobiopterin (R07211, EC 1.14.16.1). Catalysed by phenylalanine-4-hydroxylase: Hn (143196032).
4a-Hydroxytetrahydrobiopterin => Dihydrobiopterin. 4a-Hydroxytetrahydrobiopterin <=> Dihydrobiopterin + H2O (R04734, EC 4.2.1.96). Catalysed by 4a-hydroxytetrahydrobiopterin dehydratase: Pcd (143201677).
Tetrahydrobiopterin => 4a-Hydroxytetrahydrobiopterin. L-Tyrosine + Tetrahydrobiopterin + Oxygen <=> 3,4-Dihydroxy-L-phenylalanine + 4a-Hydroxytetrahydrobiopterin (R07212, EC 1.14.16.2). Catalysed by tyrosine 3-monooxygenase: ple (143203389).
Tetrahydrobiopterin => 4a-Hydroxytetrahydrobiopterin. L-Tryptophan + Tetrahydrobiopterin + Oxygen <=> 5-Hydroxy-L-tryptophan + 4a-Hydroxytetrahydrobiopterin (R07213, EC 1.14.16.4). Catalysed by tryptophan 5-monooxygenase: Trhn (143203460).
Sepiapterin => 7,8-Dihydrobiopterin. 7,8-Dihydrobiopterin + NADP+ <=> Sepiapterin + NADPH + H+ (R02975, EC 1.1.1.153). Catalysed by sepiapterin reductase: Sptr.
6-Pyruvoyltetrahydropterin => 6-(1'-Hydroxy-2'-oxopropyl)-tetrahydropterin. 6-(1'-Hydroxy-2'-oxopropyl)-tetrahydropterin + NADP+ <=> 6-Pyruvoyltetrahydropterin + NADPH + H+ (R11763, EC 1.1.1.153). Catalysed by sepiapterin reductase: Sptr.
6-(1'-Hydroxy-2'-oxopropyl)-tetrahydropterin => Tetrahydrobiopterin. Tetrahydrobiopterin + NADP+ <=> 6-(1'-Hydroxy-2'-oxopropyl)-tetrahydropterin + NADPH + H+ (R11764, EC 1.1.1.21). Catalysed by aldehyde reductase: 143191616.
Molybdoenzyme molybdenum cofactor => Thio-molybdenum cofactor. Molybdoenzyme molybdenum cofactor + L-Cysteine + Reduced acceptor + H+ <=> Thio-molybdenum cofactor + L-Alanine + H2O + Acceptor (R11583, EC 2.8.1.9). Catalysed by molybdenum cofactor sulfurtransferase: mal (143192975).
THF-polyglutamate => Tetrahydrofolate. THF-polyglutamate + (n-1) H2O <=> Tetrahydrofolate + (n-1) L-Glutamate (R04242, EC 3.4.19.9). Catalysed by gamma-glutamyl hydrolase: 143204151.

Modules complete in this genome:
Tetrahydrobiopterin biosynthesis, GTP => BH4 (M00842)
Molybdenum cofactor biosynthesis, GTP => molybdenum cofactor (M00880)
